Organism: Neoluteolibacter luteus. Proteins placed by automatic annotation (unreviewed entries).

Member: 3-hydroxyacyl-CoA dehydrogenase (EC 1.1.1.35). Genes: HHL09_18725 (A0A858RNK2)
  a (3S)-3-hydroxyacyl-CoA + NAD(+) = a 3-oxoacyl-CoA + NADH + H(+) [RHEA:22432]

Pathway: fatty acid beta-oxidation (lipid metabolism) in Neoluteolibacter luteus.
